# Cyanoamino acid metabolism - Fusarium oxysporum
KEGG pathway fox00460
Organism: Fusarium oxysporum (Eukaryotes > Fungi > Ascomycetes > Sordariomycetes)
Projected from a reference pathway through KEGG orthologs, so not all of it need apply to this organism.
Class: Metabolism > Metabolism of other amino acids

## Reactions
Hydrogen cyanide => Formamide. Formamide <=> Hydrogen cyanide + H2O (R01408, EC 4.2.1.66). Catalysed by cyanide hydratase: FOXG_07445.
Formamide => Ammonia. Formamide + H2O <=> Formate + Ammonia (R00524, EC 3.5.1.49). Catalysed by formamidase: FOXG_08976.
alpha-Aminopropiononitrile => Alanine. alpha-Aminopropiononitrile + 2 H2O <=> Alanine + Ammonia (R03542, EC 3.5.5.1). Catalysed by nitrilase: FOXG_02875, FOXG_02940, FOXG_03931, FOXG_07386, FOXG_09018, FOXG_11025, FOXG_13434, FOXG_14488.
gamma-Amino-gamma-cyanobutanoate => Glutamate. gamma-Amino-gamma-cyanobutanoate + 2 H2O <=> Glutamate + Ammonia (R01887, EC 3.5.5.1). Catalysed by nitrilase: FOXG_02875, FOXG_02940, FOXG_03931, FOXG_07386, FOXG_09018, FOXG_11025, FOXG_13434, FOXG_14488.
L-Asparagine => L-Aspartate. L-Asparagine + H2O <=> L-Aspartate + Ammonia (R00485, EC 3.5.1.1). Catalysed by L-asparaginase: FOXG_00453, FOXG_04868.
3-Cyano-L-alanine => gamma-Glutamyl-beta-cyanoalanine. 3-Cyano-L-alanine + L-Glutamate <=> gamma-Glutamyl-beta-cyanoalanine + H2O (R03970, EC 2.3.2.2). Catalysed by gamma-glutamyltranspeptidase / glutathione hydrolase: FOXG_05788, FOXG_12796, FOXG_13668.
3-Aminopropiononitrile => gamma-Glutamyl-beta-aminopropiononitrile. 3-Aminopropiononitrile + L-Glutamate <=> gamma-Glutamyl-beta-aminopropiononitrile + H2O (R03971, EC 2.3.2.2). Catalysed by gamma-glutamyltranspeptidase / glutathione hydrolase: FOXG_05788, FOXG_12796, FOXG_13668.
Dhurrin => (S)-4-Hydroxymandelonitrile. Dhurrin + H2O <=> (S)-4-Hydroxymandelonitrile + beta-D-Glucose (R10035, EC 3.2.1.21). Catalysed by beta-glucosidase: FOXG_02142, FOXG_05597, FOXG_12993, FOXG_13254; beta-glucosidase: FOXG_01101, FOXG_01313, FOXG_01365, FOXG_02349, FOXG_02555, FOXG_02734, FOXG_05708, FOXG_05772, FOXG_09125, FOXG_09571, FOXG_09624, FOXG_09849, FOXG_10148, FOXG_10604, FOXG_10818, FOXG_11801, FOXG_12092, FOXG_12336, FOXG_12989, FOXG_13018, FOXG_13264, FOXG_14550, FOXG_15257, FOXG_17136, FOXG_17167, FOXG_18506.
Glycine <=> L-Serine. 5,10-Methylenetetrahydrofolate + Glycine + H2O <=> Tetrahydrofolate + L-Serine (R00945, EC 2.1.2.1). Catalysed by glycine hydroxymethyltransferase: FOXG_03471, FOXG_05554, FOXG_08042.
Prunasin => Mandelonitrile. Prunasin + H2O <=> Mandelonitrile + D-Glucose (R02558, EC 3.2.1.21). Catalysed by beta-glucosidase: FOXG_02142, FOXG_05597, FOXG_12993, FOXG_13254; beta-glucosidase: FOXG_01101, FOXG_01313, FOXG_01365, FOXG_02349, FOXG_02555, FOXG_02734, FOXG_05708, FOXG_05772, FOXG_09125, FOXG_09571, FOXG_09624, FOXG_09849, FOXG_10148, FOXG_10604, FOXG_10818, FOXG_11801, FOXG_12092, FOXG_12336, FOXG_12989, FOXG_13018, FOXG_13264, FOXG_14550, FOXG_15257, FOXG_17136, FOXG_17167, FOXG_18506.
Amygdalin => Prunasin. Prunasin + D-Glucose <=> Amygdalin + H2O (R02985, EC 3.2.1.21). Catalysed by beta-glucosidase: FOXG_02142, FOXG_05597, FOXG_12993, FOXG_13254; beta-glucosidase: FOXG_01101, FOXG_01313, FOXG_01365, FOXG_02349, FOXG_02555, FOXG_02734, FOXG_05708, FOXG_05772, FOXG_09125, FOXG_09571, FOXG_09624, FOXG_09849, FOXG_10148, FOXG_10604, FOXG_10818, FOXG_11801, FOXG_12092, FOXG_12336, FOXG_12989, FOXG_13018, FOXG_13264, FOXG_14550, FOXG_15257, FOXG_17136, FOXG_17167, FOXG_18506.
Lotaustralin => (2R)-2-Hydroxy-2-methylbutanenitrile. Lotaustralin + H2O <=> (2R)-2-Hydroxy-2-methylbutanenitrile + beta-D-Glucose (R10039, EC 3.2.1.21). Catalysed by beta-glucosidase: FOXG_02142, FOXG_05597, FOXG_12993, FOXG_13254; beta-glucosidase: FOXG_01101, FOXG_01313, FOXG_01365, FOXG_02349, FOXG_02555, FOXG_02734, FOXG_05708, FOXG_05772, FOXG_09125, FOXG_09571, FOXG_09624, FOXG_09849, FOXG_10148, FOXG_10604, FOXG_10818, FOXG_11801, FOXG_12092, FOXG_12336, FOXG_12989, FOXG_13018, FOXG_13264, FOXG_14550, FOXG_15257, FOXG_17136, FOXG_17167, FOXG_18506.
Linamarin => Acetone cyanohydrin. Linamarin + H2O <=> Acetone cyanohydrin + beta-D-Glucose (R10040, EC 3.2.1.21). Catalysed by beta-glucosidase: FOXG_02142, FOXG_05597, FOXG_12993, FOXG_13254; beta-glucosidase: FOXG_01101, FOXG_01313, FOXG_01365, FOXG_02349, FOXG_02555, FOXG_02734, FOXG_05708, FOXG_05772, FOXG_09125, FOXG_09571, FOXG_09624, FOXG_09849, FOXG_10148, FOXG_10604, FOXG_10818, FOXG_11801, FOXG_12092, FOXG_12336, FOXG_12989, FOXG_13018, FOXG_13264, FOXG_14550, FOXG_15257, FOXG_17136, FOXG_17167, FOXG_18506.
